Protein processing in endoplasmic reticulum - Hordeum vulgare subsp. vulgare (domesticated barley)
KEGG pathway hvg04141
Organism: Hordeum vulgare subsp. vulgare (domesticated barley) (Eukaryotes > Plants > Monocots > Grass family)
Genes are placed on KEGG's reference pathway by orthology. The organism may not use every step.
Class: Genetic Information Processing > Folding, sorting and degradation

Interactions and regulation (reference wiring, genes placed by orthology):
  Key: -> activation, -| inhibition, => induced expression, =| repressed expression, --- binding, -+- dissociation, ..> indirect effect, -/- lost interaction, ... state change.
  123424948 [SEC31] --- 123448569 [SEC23]; 123443387 [SAR1]
  123447686 [ERO1L] -> 123426751 [PDIA1]
  123447746 [UBXN1_4]/123396095 [UBXN6] --- 123399786 [VCP]/123449463 [VCP]
  123402420 [NPLOC4] --- 123399786 [VCP]/123449463 [VCP]; 123441395 [UFD1]

Genes:
  123445241: mannosyl-oligosaccharide glucosidase [K01228; EC 3.2.1.106]
  123427687: mannosyl-oligosaccharide alpha-1,2-mannosidase [K01230; EC 3.2.1.113]
  123397284: S-phase kinase-associated protein 1 [K03094]
  123397286: S-phase kinase-associated protein 1 [K03094]
  123397287: S-phase kinase-associated protein 1 [K03094]
  123397288: S-phase kinase-associated protein 1 [K03094]
  123397289: S-phase kinase-associated protein 1 [K03094]
  123397621: S-phase kinase-associated protein 1 [K03094]
  123398105: S-phase kinase-associated protein 1 [K03094]
  123399112: S-phase kinase-associated protein 1 [K03094]
  123399113: S-phase kinase-associated protein 1 [K03094]
  123399118: S-phase kinase-associated protein 1 [K03094]
  123399124: S-phase kinase-associated protein 1 [K03094]
  123399656: S-phase kinase-associated protein 1 [K03094]
  123406004: S-phase kinase-associated protein 1 [K03094]
  123406367: S-phase kinase-associated protein 1 [K03094]
  123409052: S-phase kinase-associated protein 1 [K03094]
  123410115: S-phase kinase-associated protein 1 [K03094]
  123410390: S-phase kinase-associated protein 1 [K03094]
  123411148: S-phase kinase-associated protein 1 [K03094]
  123411201: S-phase kinase-associated protein 1 [K03094]
  123411539: S-phase kinase-associated protein 1 [K03094]
  123412940: S-phase kinase-associated protein 1 [K03094]
  123412991: S-phase kinase-associated protein 1 [K03094]
  123412992: S-phase kinase-associated protein 1 [K03094]
  123412993: S-phase kinase-associated protein 1 [K03094]
  123412994: S-phase kinase-associated protein 1 [K03094]
  123413175: S-phase kinase-associated protein 1 [K03094]
  123428871: S-phase kinase-associated protein 1 [K03094]
  123431073: S-phase kinase-associated protein 1 [K03094]
  123431074: S-phase kinase-associated protein 1 [K03094]
  123431076: S-phase kinase-associated protein 1 [K03094]
  123431077: S-phase kinase-associated protein 1 [K03094]
  123431078: S-phase kinase-associated protein 1 [K03094]
  123431079: S-phase kinase-associated protein 1 [K03094]
  123431080: S-phase kinase-associated protein 1 [K03094]
  123431081: S-phase kinase-associated protein 1 [K03094]
  123431082: S-phase kinase-associated protein 1 [K03094]
  123431084: S-phase kinase-associated protein 1 [K03094]
  123431086: S-phase kinase-associated protein 1 [K03094]
  123431091: S-phase kinase-associated protein 1 [K03094]
  123431094: S-phase kinase-associated protein 1 [K03094]
  123431096: S-phase kinase-associated protein 1 [K03094]
  123431100: S-phase kinase-associated protein 1 [K03094]
  123440609: S-phase kinase-associated protein 1 [K03094]
  123440617: S-phase kinase-associated protein 1 [K03094]
  123441300: S-phase kinase-associated protein 1 [K03094]
  123442188: S-phase kinase-associated protein 1 [K03094]
  123450161: S-phase kinase-associated protein 1 [K03094]
  123451807: S-phase kinase-associated protein 1 [K03094]
  123452072: S-phase kinase-associated protein 1 [K03094]
  123453051: S-phase kinase-associated protein 1 [K03094]
  123395402: stromal 70 kDa heat shock-related protein, chloroplastic-like [K03283]
  123402646: heat shock cognate 70 kDa protein 2 [K03283]
  123402745: E3 ubiquitin-protein ligase RBX1-like [K03868; EC 2.3.2.32]
  123399297: heat shock protein 81-3 [K04079]
  123449301: mannosyl-oligosaccharide alpha-1,3-glucosidase [K05546; EC 3.2.1.207]
  123398194: ubiquitin-conjugating enzyme E2 D [K06689; EC 2.3.2.23]
  123402149: ubiquitin-conjugating enzyme E2 D [K06689; EC 2.3.2.23]
  123407329: ubiquitin-conjugating enzyme E2 D [K06689; EC 2.3.2.23]
  123428296: ubiquitin-conjugating enzyme E2 D [K06689; EC 2.3.2.23]
  123444007: ubiquitin-conjugating enzyme E2 D [K06689; EC 2.3.2.23]
  123444640: ubiquitin-conjugating enzyme E2 D [K06689; EC 2.3.2.23]
  123444715: ubiquitin-conjugating enzyme E2 D [K06689; EC 2.3.2.23]
  123443387: GTP-binding protein SAR1A-like [K07953; EC 3.6.5.-]
  123428423: calreticulin [K08057]
  123450629: calreticulin-3-like [K08057]
  123407312: membrane-bound transcription factor site-1 protease [K08653; EC 3.4.21.112]
  123400966: serine/threonine-protein kinase/endoribonuclease IRE1 [K08852; EC 2.7.11.1, 3.1.26.-]
  123403659: hypoxia up-regulated 1 [K09486]
  123428449: heat shock 70 kDa protein BIP5-like [K09490; EC 5.6.1.10]
  123452093: dnaJ protein homolog 2-like [K09503]
  123426059: DnaJ homolog subfamily B member 11 [K09517]
  123445766: DnaJ homolog subfamily C member 3 [K09523]
  123426434: translocation protein SEC63 [K09540]
  123426751: protein disulfide isomerase-like 5-2 [K09580; EC 5.3.4.1]
  123402540: ER degradation enhancer, mannosidase alpha-like 1 [K10084]
  123444545: ER degradation enhancer, mannosidase alpha-like 2 [K10085]
  123409975: protein OS-9 [K10088]
  123448820: ubiquitin-conjugating enzyme E2 J1 [K10578; EC 2.3.2.23]
  123413079: ubiquitin conjugation factor E4 B [K10597; EC 2.3.2.27]
  123407184: E3 ubiquitin-protein ligase synoviolin [K10601; EC 2.3.2.27]
  123426085: E3 ubiquitin-protein ligase AMFR [K10636; EC 2.3.2.36]
  123401579: ubiquitin receptor RAD23b-like [K10839]
  123447686: ERO1-like protein alpha [K10950; EC 1.8.4.-]
  123397622: protein transport protein Sec61 subunit alpha-like [K10956]
  123452593: protein transport protein Sec61 subunit alpha-like [K10956]
  123430839: UDP-glucose:glycoprotein glucosyltransferase [K11718; EC 2.4.1.-]
  123401665: translocation protein SEC62 [K12275]
  123445169: dolichyl-diphosphooligosaccharide---protein glycosyltransferase subunit 2 (ribophorin II) [K12667]
  123406977: dolichyl-diphosphooligosaccharide---protein glycosyltransferase subunit DDOST/WBP1 [K12670]
  123407264: translocon-associated protein subunit alpha [K13249]
  123442740: translocon-associated protein subunit beta [K13250]
  123399786: cell division control protein 48 homolog E-like [K13525]
  123449463: cell division control protein 48 homolog E [K13525]
  123403762: ubiquitin thioesterase OTU1 [K13719; EC 3.1.2.-]
  123427320: derlin-1 [K13989]
  123399240: small heat shock protein, chloroplastic-like [K13993]
  123404765: 18.9 kDa heat shock protein-like [K13993]
  123407668: 26.2 kDa heat shock protein, mitochondrial-like [K13993]
  123412813: 26.2 kDa heat shock protein, mitochondrial-like [K13993]
  123412814: 26.2 kDa heat shock protein, mitochondrial-like [K13993]
  123429947: 18.8 kDa class V heat shock protein [K13993]
  123439249: 16.9 kDa class I heat shock protein 1 [K13993]
  123439499: 17.5 kDa class II heat shock protein [K13993]
  123439500: 17.5 kDa class II heat shock protein-like [K13993]
  123442569: 16.9 kDa class I heat shock protein 1-like [K13993]
  123442570: 16.9 kDa class I heat shock protein 1-like [K13993]
  123449058: 17.9 kDa class I heat shock protein-like [K13993]
  123424948: protein transport protein SEC31 [K14005]
  123448569: protein transport protein SEC23-like [K14006]
  123396095: UBX domain-containing protein 6 [K14011]
  123402420: nuclear protein localization protein 4 [K14015]
  123441395: ubiquitin recognition factor in ER-associated degradation protein 1-like [K14016]
  123426307: phospholipase A-2-activating protein [K14018]
  123449107: SEL1 protein [K14026]
  123407762: dolichyl-diphosphooligosaccharide---protein glycosyltransferase subunit MAGT1/TUSC3 [K19478]
  123427668: endoplasmic reticulum Man9GlcNAc2 1,2-alpha-mannosidase [K23741; EC 3.2.1.209]
  123447746: UBX domain-containing protein 1/4 [K24348]
  123411103: oligosaccharyltransferase complex subunit OSTC [K26501]
  123410779: transmembrane protein 258 [K26502]
  123444491: dolichyl-diphosphooligosaccharide--protein glycosyltransferase subunit KCP2 [K28202]
